Pathway: Lysine degradation - Psychroflexus sp. ALD_RP9
KEGG pathway psyd00310
Organism: Psychroflexus sp. ALD_RP9 (Prokaryotes > Bacteria > Bacteroidota > Psychroflexus)
Projected from a reference pathway through KEGG orthologs, so not all of it need apply to this organism.
Only part of this genome's gene assignments is listed here.
Class: Metabolism > Amino acid metabolism

## Reactions
* 5-Oxopentanoate <=> Glutarate. 5-Oxopentanoate + NAD+ + H2O <=> Glutarate + NADH + H+ (R02401, EC 1.2.1.20). Catalysed by succinate-semialdehyde dehydrogenase / glutarate-semialdehyde dehydrogenase: IMZ30_11615.
* Glutaryl-CoA => Crotonoyl-CoA. Glutaryl-CoA + Electron-transferring flavoprotein <=> Crotonoyl-CoA + Reduced electron-transferring flavoprotein + CO2 (R02488, EC 1.3.8.6). Catalysed by glutaryl-CoA dehydrogenase: IMZ30_03790.
* Acetoacetyl-CoA => Acetyl-CoA. 2 Acetyl-CoA <=> CoA + Acetoacetyl-CoA (R00238, EC 2.3.1.9). Catalysed by acetyl-CoA C-acetyltransferase: IMZ30_11845.
* L-Lysine <=> D-Lysine (R00460, EC 5.1.1.10). Catalysed by amino-acid racemase: IMZ30_08675.
* L-2-Aminoadipate 6-semialdehyde <=> L-2-Aminoadipate (R13037). Catalysed by L-aminoadipate-semialdehyde dehydrogenase: IMZ30_04525.
* [Dihydrolipoyllysine-residue succinyltransferase] S-glutaryldihydrolipoyllysine => Glutaryl-CoA. Glutaryl-CoA + Enzyme N6-(dihydrolipoyl)lysine <=> CoA + [Dihydrolipoyllysine-residue succinyltransferase] S-glutaryldihydrolipoyllysine (R02571, EC 2.3.1.61). Catalysed by 2-oxoglutarate dehydrogenase E2 component (dihydrolipoamide succinyltransferase): IMZ30_02535, IMZ30_02800, odhB (IMZ30_07335).
* Enzyme N6-(dihydrolipoyl)lysine => Enzyme N6-(lipoyl)lysine. Enzyme N6-(dihydrolipoyl)lysine + NAD+ <=> Enzyme N6-(lipoyl)lysine + NADH + H+ (R07618, EC 1.8.1.4). Catalysed by dihydrolipoyl dehydrogenase: lpdA (IMZ30_00315), lpdA (IMZ30_01890).
* 4-Trimethylammoniobutanal => 4-Trimethylammoniobutanoate. 4-Trimethylammoniobutanal + NAD+ + H2O <=> 4-Trimethylammoniobutanoate + NADH + H+ (R03283, EC 1.2.1.3). Catalysed by aldehyde dehydrogenase (NAD+): IMZ30_00725.
